Wybutosine-tRNA(Phe) biosynthesis in Saprolegnia parasitica CBS 223.65

Class: tRNA modification. Proteins placed by automatic annotation (unreviewed entries).

Member: tRNA 4-demethylwyosine synthase (AdoMet-dependent) (EC 4.1.3.44). Genes: SPRG_10595 (A0A067CBL3)
  N(1)-methylguanosine(37) in tRNA(Phe) + pyruvate + S-adenosyl-L-methionine = 4-demethylwyosine(37) in tRNA(Phe) + 5'-deoxyadenosine + L-methionine + CO2 + H2O [RHEA:36347]
Member: tRNA(Phe) 7-[(3-amino-3-carboxypropyl)-4-demethylwyosine(37)-N(4)]-methyltransferase (EC 2.1.1.282); tRNA(Phe) (4-demethylwyosine(37)-C(7)) aminocarboxypropyltransferase (EC 2.5.1.114). Genes: SPRG_10645 (A0A067BZH7)
  4-demethyl-7-[(3S)-3-amino-3-carboxypropyl]wyosine(37) in tRNA(Phe) + S-adenosyl-L-methionine = 7-[(3S)-3-amino-3-carboxypropyl]wyosine(37) in tRNA(Phe) + S-adenosyl-L-homocysteine + H(+) [RHEA:36635]
  4-demethylwyosine(37) in tRNA(Phe) + S-adenosyl-L-methionine = 4-demethyl-7-[(3S)-3-amino-3-carboxypropyl]wyosine(37) in tRNA(Phe) + S-methyl-5'-thioadenosine + H(+) [RHEA:36355]
